Alpha-ribazole biosynthesis in Amantichitinum ursilacus

Class: Nucleoside biosynthesis. Proteins placed by automatic annotation (unreviewed entries).

Sub-pathway: alpha-ribazole from 5,6-dimethylbenzimidazole
Step 1 of 2: nicotinate-nucleotide--dimethylbenzimidazole phosphoribosyltransferase (EC 2.4.2.21). Genes: cobT (WG78_20295, A0A0N0XG37)
  5,6-dimethylbenzimidazole + nicotinate beta-D-ribonucleotide = alpha-ribazole 5'-phosphate + nicotinate + H(+) [RHEA:11196]
